Organism: Pseudomonas aeruginosa
Category: Metabolite Pathway / Metabolic
Propagated by homology from SMP0001023

## Summary
The citric acid cycle (also named tricarboxylic acid (TCA) cycle or the Krebs cycle), is a collection of 9 enzyme-catalyzed chemical reactions that occur in all living cells undergoing aerobic respiration. The citric acid cycle itself was officially identified in 1937 by Hans Adolf Krebs, who received the Nobel Prize for this discovery in 1953. In eukaryotes, the citric acid cycle occurs in the mitochondria. In prokaryotes, the TCA cycle occurs in the cytoplasm. The TCA cycle starts with acetyl-CoA, which is the “fuel†for the entire cycle. This important molecule comes from the breakdown of glycogen (a stored form of glucose), fats, and many amino acids. At beginning, acetyl-CoA first transfers its 2-carbon acetyl group to the 4-carbon acceptor compound called oxaloacetate to form the 6-carbon compound (citrate) for which the cycle is named. The resulting citrate will have numbers of chemical transformations, whereby it loses one carboxyl group (leading to the 5-carbon compound called alpha-ketoglutarate) and then a second carboxyl group (leading to the 4-carbon compound called succinate). Succinate molecule is further oxidized to fumarate, then malate and finally oxaloacetate. The regeneration of the 4-carbon oxaloacetate, allows the TCA cycle to continue. Oxidation step generates energy that is transferring energy-rich electrons for NAD+ to form NADH in TCA cycle. Each acetyl group will generate 3 NADH in TCA cycle.

## Proteins
Dihydrolipoyllysine-residue succinyltransferase component of 2-oxoglutarate dehydrogenase complex (sucB, Q9I3D2); Dihydrolipoyl dehydrogenase (lpdG, Q9I3D1); Succinate--CoA ligase [ADP-forming] subunit alpha (sucD, Q9X5W2); Citrate synthase (gltA, P14165); Aconitate hydratase B (acnB, Q9I2V5); aconitate hydratase; Malate dehydrogenase; succinate dehydrogenase; Succinate dehydrogenase hydrophobic membrane anchor subunit; Uncharacterized protein; Fumarate hydratase class I; Fumarate hydratase; Pyruvate dehydrogenase; Succinate dehydrogenase cytochrome b556 subunit

## Genes in the diagram
DT376_20830, DT376_28645, DT376_30665, DT376_23350, GNQ48_04395, ALP65_04520, ALP65_02774, sdhB, sdhD, CSB93_6079, CAZ10_37390, fumA, DT376_19350

## Compounds and other labels in the diagram
2Fe-2S; 3Fe-4S iron-sulfur cluster; 4Fe-4S; Acetyl-CoA; Adenosine diphosphate; Adenosine triphosphate; Aspartate; Carbon dioxide; cis-Aconitic acid; Citric acid; Coenzyme A; D-threo-Isocitric acid; FAD; ferroheme b; Fumaric acid; Hydrogen Ion; Hydroquinone; L-Malic acid; Malate ; NAD; NADH; NADP; NADPH; Ornithine; Oxalacetic acid; Oxoglutaric acid; Phosphate; Protein; quinol; Quinone; Succinic acid; Succinyl-CoA; Ubiquinol-7; Ubiquinone-7; Water

## Reactions among these elements
1. Water + cis-Aconitic acid <=> Citric acid; enzyme: aconitate hydratase
2. cis-Aconitic acid + Water => D-threo-Isocitric acid; enzyme: aconitate hydratase
3. D-threo-Isocitric acid + NADP => Carbon dioxide + NADPH + Oxoglutaric acid; enzyme: Isocitrate dehydrogenase
4. L-Malic acid <=> Fumaric acid + Water; enzyme: Fumarate hydratase
5. L-Malic acid + NAD => Oxalacetic acid + NADH + Hydrogen Ion; enzyme: malate dehydrogenase, Malate dehydrogenase
6. Oxalacetic acid + Water + Acetyl-CoA => Citric acid + Coenzyme A + Hydrogen Ion; enzyme: citrate synthase
7. Oxalacetic acid => Citric acid
8. Quinone + Succinic acid <=> Fumaric acid + Hydroquinone; enzyme: Succinate dehydrogenase

Pathway: TCA Cycle (Ubiquinol-7) (SMP0642597)